Amino acid metabolism

Organism: Zea mays ver5
Source: Plant Reactome R-ZMY-2744343; GO: amino acid metabolic process (GO:0006520)

Inferred computationally, by protein orthology, from the curated rice pathway; names of forms and residue numbers follow that pathway's proteins.

Part of: Metabolism and regulation
Sub-pathways:
- Citrulline-nitric oxide cycle
- Methionine salvage pathway
- S-adenosyl-L-methionine cycle
- S-methylmethionine cycle
- Amino acid biosynthesis
- Amino acid catabolism

Participating genes (sub-pathways included) (256): Zm00001eb001140, Zm00001eb002740, Zm00001eb002960, Zm00001eb008180, Zm00001eb009540, Zm00001eb011020, Zm00001eb011670, Zm00001eb012670, Zm00001eb013110, Zm00001eb013430, Zm00001eb013520, Zm00001eb013940, Zm00001eb016980, Zm00001eb018960, Zm00001eb020250, Zm00001eb022930, Zm00001eb022980, Zm00001eb023080, Zm00001eb025030, Zm00001eb028930, Zm00001eb031360, Zm00001eb031400, Zm00001eb032290, Zm00001eb032380, Zm00001eb036610, Zm00001eb037690, Zm00001eb039310, Zm00001eb039850, Zm00001eb041930, Zm00001eb050460, Zm00001eb051410, Zm00001eb054990, Zm00001eb055020, Zm00001eb055320, Zm00001eb055490, Zm00001eb055950, Zm00001eb056450, Zm00001eb056550, Zm00001eb059830, Zm00001eb060830, Zm00001eb060880, Zm00001eb063220, Zm00001eb064530, Zm00001eb066090, Zm00001eb068280, Zm00001eb069000, Zm00001eb070280, Zm00001eb070570, Zm00001eb070860, Zm00001eb073290, Zm00001eb073410, Zm00001eb074240, Zm00001eb074610, Zm00001eb074820, Zm00001eb077630, Zm00001eb077640, Zm00001eb078440, Zm00001eb080510, Zm00001eb081550, Zm00001eb083480, Zm00001eb084260, Zm00001eb085130, Zm00001eb085340, Zm00001eb090450, Zm00001eb093160, Zm00001eb093270, Zm00001eb094670, Zm00001eb096110, Zm00001eb097580, Zm00001eb100180, Zm00001eb103800, Zm00001eb107350, Zm00001eb109300, Zm00001eb109620, Zm00001eb113920, Zm00001eb117100, Zm00001eb121190, Zm00001eb123620, Zm00001eb126200, Zm00001eb127210, Zm00001eb128830, Zm00001eb129710, Zm00001eb130870, Zm00001eb131900, Zm00001eb135800, Zm00001eb138300, Zm00001eb141220, Zm00001eb142510, Zm00001eb146400, Zm00001eb150370, Zm00001eb152250, Zm00001eb152450, Zm00001eb155140, Zm00001eb156020, Zm00001eb156610, Zm00001eb157380, Zm00001eb158190, Zm00001eb158950, Zm00001eb164230, Zm00001eb165890, Zm00001eb167230, Zm00001eb168430, Zm00001eb168550, Zm00001eb170040, Zm00001eb171190, Zm00001eb171440, Zm00001eb173100, Zm00001eb173410, Zm00001eb175180, Zm00001eb175970, Zm00001eb176170, Zm00001eb177530, Zm00001eb178070, Zm00001eb179190, Zm00001eb179760, Zm00001eb180890, Zm00001eb181960, Zm00001eb183760, Zm00001eb184000, Zm00001eb184310, Zm00001eb186530, Zm00001eb187460, Zm00001eb188330, Zm00001eb188530, Zm00001eb189920, Zm00001eb190920, Zm00001eb192910, Zm00001eb194410, Zm00001eb195480, Zm00001eb196510, Zm00001eb199100, Zm00001eb200160, Zm00001eb201770, Zm00001eb203470, Zm00001eb203980, Zm00001eb205930, Zm00001eb207050, Zm00001eb207270, Zm00001eb208760, Zm00001eb209010, Zm00001eb209870, Zm00001eb211420, Zm00001eb214360, Zm00001eb216240, Zm00001eb224720, Zm00001eb230780, Zm00001eb231230, Zm00001eb232960, Zm00001eb233140, Zm00001eb233300, Zm00001eb234080, Zm00001eb236160, Zm00001eb237380, Zm00001eb237390, Zm00001eb238900, Zm00001eb241810, Zm00001eb243450, Zm00001eb244170, Zm00001eb246080, Zm00001eb246370, Zm00001eb246720, Zm00001eb249250, Zm00001eb249330, Zm00001eb251010, Zm00001eb251190, Zm00001eb252020, Zm00001eb252190, Zm00001eb252240, Zm00001eb252330, Zm00001eb253820, Zm00001eb253890, Zm00001eb254940, Zm00001eb257910, Zm00001eb258770, Zm00001eb261430, Zm00001eb264960, Zm00001eb265270, Zm00001eb271700, Zm00001eb287580, Zm00001eb289500, Zm00001eb293180, Zm00001eb294160, Zm00001eb294790, Zm00001eb295220, Zm00001eb300130, Zm00001eb301540, Zm00001eb302330, Zm00001eb309070, Zm00001eb309260, Zm00001eb310290, Zm00001eb316500, Zm00001eb321550, Zm00001eb327800, Zm00001eb329710, Zm00001eb331530, Zm00001eb331970, Zm00001eb332260, Zm00001eb332710, Zm00001eb332780, Zm00001eb333360, Zm00001eb333980, Zm00001eb336190, Zm00001eb340450, Zm00001eb344300, Zm00001eb347680, Zm00001eb351810, Zm00001eb354640, Zm00001eb355050, Zm00001eb356170, Zm00001eb360480, Zm00001eb361640, Zm00001eb370320, Zm00001eb375190, Zm00001eb379510, Zm00001eb380080, Zm00001eb380260, Zm00001eb387730, Zm00001eb389290, Zm00001eb391720, Zm00001eb396990, Zm00001eb397170, Zm00001eb398410, Zm00001eb398800, Zm00001eb399860, Zm00001eb399940, Zm00001eb402710, Zm00001eb403320, Zm00001eb403640, Zm00001eb404340, Zm00001eb404610, Zm00001eb404710, Zm00001eb405040, Zm00001eb405410, Zm00001eb406820, Zm00001eb409040, Zm00001eb411190, Zm00001eb411740, Zm00001eb412930, Zm00001eb413630, Zm00001eb416990, Zm00001eb417370, Zm00001eb418690, Zm00001eb421170, Zm00001eb421290, Zm00001eb421790, Zm00001eb424380, Zm00001eb424410, Zm00001eb424940, Zm00001eb425830, Zm00001eb426650, Zm00001eb427610, Zm00001eb428490, Zm00001eb430840, Zm00001eb432580, Zm00001eb433310, Zm00001eb433970